Organism: Amphritea balenae. Proteins placed by automatic annotation (unreviewed entries).

Sub-pathway: (R)-pantoate from 3-methyl-2-oxobutanoate
Step 1 of 2: 3-methyl-2-oxobutanoate hydroxymethyltransferase (EC 2.1.2.11). Genes: panB (EHS89_19610, A0A3P1SIS3)
  (6R)-5,10-methylene-5,6,7,8-tetrahydrofolate + 3-methyl-2-oxobutanoate + H2O = 2-dehydropantoate + (6S)-5,6,7,8-tetrahydrofolate [RHEA:11824]
Step 2 of 2: 2-dehydropantoate 2-reductase (EC 1.1.1.169). Genes: EHS89_14265 (A0A3P1SQ33), EHS89_00825 (A0A3P1SVG2)
  (R)-pantoate + NADP(+) = 2-dehydropantoate + NADPH + H(+) [RHEA:16233]

Sub-pathway: beta-alanine from L-aspartate
Step 1 of 1: aspartate 1-decarboxylase (EC 4.1.1.11). Genes: panD (EHS89_15200, A0A3P1SLC8)
  L-aspartate + H(+) = beta-alanine + CO2 [RHEA:19497]

Sub-pathway: (R)-pantothenate from (R)-pantoate and beta-alanine
Step 1 of 1: pantoate--beta-alanine ligase (AMP-forming) (EC 6.3.2.1). Genes: panC (EHS89_19605, A0A3P1SJN1), panC (EHS89_11230, A0A3P1SR74)
  (R)-pantoate + beta-alanine + ATP = (R)-pantothenate + AMP + diphosphate + H(+) [RHEA:10912]

Pathway: (R)-pantothenate biosynthesis (cofactor biosynthesis) in Amphritea balenae.
